A KEGG organism pathway
Organism: Pseudorhodoplanes sinuspersici (Prokaryotes > Bacteria > Alphaproteobacteria > Pseudorhodoplanes)
Projected from a reference pathway through KEGG orthologs, so not all of it need apply to this organism.

Reactions:
- 5-Oxopentanoate <=> Glutarate. 5-Oxopentanoate + NAD+ + H2O <=> Glutarate + NADH + H+ (R02401, EC 1.2.1.20). Catalysed by succinate-semialdehyde dehydrogenase / glutarate-semialdehyde dehydrogenase: CAK95_06520, CAK95_08270.
- Glutaryl-CoA => Crotonoyl-CoA. Glutaryl-CoA + Electron-transferring flavoprotein <=> Crotonoyl-CoA + Reduced electron-transferring flavoprotein + CO2 (R02488, EC 1.3.8.6). Catalysed by glutaryl-CoA dehydrogenase: CAK95_06355.
- Crotonoyl-CoA => (S)-3-Hydroxybutanoyl-CoA. (S)-3-Hydroxybutanoyl-CoA <=> Crotonoyl-CoA + H2O (R03026, EC 4.2.1.17). Catalysed by enoyl-CoA hydratase: CAK95_09045; 3-hydroxyacyl-CoA dehydrogenase / enoyl-CoA hydratase / 3-hydroxybutyryl-CoA epimerase: CAK95_05575, CAK95_11485.
- (S)-3-Hydroxybutanoyl-CoA <=> Acetoacetyl-CoA. (S)-3-Hydroxybutanoyl-CoA + NAD+ <=> Acetoacetyl-CoA + NADH + H+ (R01975, EC 1.1.1.35). Catalysed by 3-hydroxyacyl-CoA dehydrogenase / enoyl-CoA hydratase / 3-hydroxybutyryl-CoA epimerase: CAK95_05575, CAK95_11485.
- Acetoacetyl-CoA => Acetyl-CoA. 2 Acetyl-CoA <=> CoA + Acetoacetyl-CoA (R00238, EC 2.3.1.9). Catalysed by acetyl-CoA C-acetyltransferase: CAK95_05580, CAK95_06180, CAK95_10325, CAK95_11490, CAK95_26160.
- D-Lysine <=> 6-Amino-2-oxohexanoate (R13034). Catalysed by D-lysine oxidase: CAK95_20210.
- [Dihydrolipoyllysine-residue succinyltransferase] S-glutaryldihydrolipoyllysine => Glutaryl-CoA. Glutaryl-CoA + Enzyme N6-(dihydrolipoyl)lysine <=> CoA + [Dihydrolipoyllysine-residue succinyltransferase] S-glutaryldihydrolipoyllysine (R02571, EC 2.3.1.61). Catalysed by 2-oxoglutarate dehydrogenase E2 component (dihydrolipoamide succinyltransferase): CAK95_07455.
- Enzyme N6-(dihydrolipoyl)lysine => Enzyme N6-(lipoyl)lysine. Enzyme N6-(dihydrolipoyl)lysine + NAD+ <=> Enzyme N6-(lipoyl)lysine + NADH + H+ (R07618, EC 1.8.1.4). Catalysed by dihydrolipoyl dehydrogenase: CAK95_07450, CAK95_23155.
- (S)-5-Amino-3-oxohexanoic acid => Acetoacetate + L-3-Aminobutyryl-CoA. (S)-5-Amino-3-oxohexanoic acid + Acetyl-CoA <=> L-3-Aminobutyryl-CoA + Acetoacetate (R10564, EC 2.3.1.247). Catalysed by 3-keto-5-aminohexanoate cleavage enzyme: CAK95_14970.
- D-Lysine <=> 6-Amino-2-oxohexanoate. D-Lysine + 2-Oxo acid <=> 6-Amino-2-oxohexanoate + D-Amino acid (R02851, EC 2.6.1.21). Catalysed by D-alanine transaminase: CAK95_23235.

Name of this pathway: Lysine degradation - Pseudorhodoplanes sinuspersici
KEGG pathway psin00310
Class: Metabolism > Amino acid metabolism
